RNA degradation - Nitrosomonas communis
KEGG pathway nco03018
Organism: Nitrosomonas communis (Prokaryotes > Bacteria > Betaproteobacteria > Nitrosomonas)
Genes are placed on KEGG's reference pathway by orthology. The organism may not use every step.
Class: Genetic Information Processing > Folding, sorting and degradation

The correct processing, quality control and turnover of cellular RNA molecules are critical to many aspects in the expression of genetic information. In eukaryotes, two major pathways of mRNA decay exist and both pathways are initiated by poly(A) shortening of the mRNA. In the 5' to 3' pathway, this is followed by decapping which then permits the 5' to 3' exonucleolytic degradation of transcripts. In the 3' to 5' pathway, the exosome, a large multisubunit complex, plays a key role. The exosome exists in archaeal cells, too. In bacteria, endoribonuclease E, a key enzyme involved in RNA decay and processing, organizes a protein complex called degradosome. RNase E or R interacts with the phosphate-dependent exoribonuclease polynucleotide phosphorylase, DEAD-box helicases, and additional factors in the RNA-degrading complex.

## Genes
AAW31_05530: RNA pyrophosphohydrolase [K08311; EC 3.6.1.-]
AAW31_13660: ribonuclease G [K08300; EC 3.1.26.12]
eno (AAW31_02750): enolase [K01689; EC 4.2.1.11]
AAW31_11480: polynucleotide phosphorylase/polyadenylase [K00962; EC 2.7.7.8]
AAW31_04180: RNA helicase [K11927; EC 5.6.2.7]
AAW31_18255: hypothetical protein [K11927; EC 5.6.2.7]
AAW31_04505: ATP-dependent DNA helicase RecQ [K03654; EC 5.6.2.4]
AAW31_16065: hypothetical protein [K03654; EC 5.6.2.4]
rho (AAW31_10955): transcription termination factor Rho [K03628]
dnaK (AAW31_14640): molecular chaperone DnaK [K04043]
groEL (AAW31_05965): molecular chaperone GroEL [K04077; EC 5.6.1.7]
groEL (AAW31_15335): molecular chaperone GroEL [K04077; EC 5.6.1.7]
AAW31_05515: RNA-binding protein Hfq [K03666]
AAW31_12020: polyphosphate kinase [K00937; EC 2.7.4.1]
AAW31_09400: polyphosphate kinase [K22468; EC 2.7.4.34]
AAW31_08540: poly(A) polymerase [K00970; EC 2.7.7.19]
